Protein homeostasis > ubiquitin-proteasome system > ubiquitin-fold protein deconjugation > ubiquitin deconjugation > UBP deubiquitinase activities > deubiquitinase (UBP26)
Schrenkiella parvula, MapMan bin assignment (PLAZA 5.0)

Identifier: 19.2.3.1.1.11
Parent bin: Protein homeostasis > ubiquitin-proteasome system > ubiquitin-fold protein deconjugation > ubiquitin deconjugation > UBP deubiquitinase activities

Genes assigned to this bin (1):
- Sp5g12510
